# Gna15
Organism: Mus musculus (translated from human by orthology)
Modification: phosphorylation
Evidence: text mining, prediction, high-throughput screens or automatic expansion of pathway diagrams; not curated as such by hand; the effect may be indirect
Protein name: Guanine nucleotide-binding protein subunit alpha-15

Proteins and sites reported downstream:
Mapk14: Thr180 [Reactome]; Tyr182 [Reactome]